Organism: Cucumis sativus
Source: MapMan bin assignment (MapMan store resource 536)

(MT) plus-end-tracking (7):
csav3_6g043540, csav3_4g005890, csav3_5g026000, csav3_6g033710, csav3_1g005310, csav3_2g035590, csav3_3g035550

Factor (7):
csav3_1g045490, csav3_2g003950, csav3_2g013020, csav3_2g025180, csav3_3g038240, csav3_3g046420, csav3_5g026790

Regulatory E3 ubiquitin ligase (2):
csav3_2g031390, csav3_3g047110

Regulatory protein (SPR2) of growth pause state (1):
csav3_3g023290

Cortical (7):
csav3_7g031550, csav3_6g034470, csav3_2g024570, csav3_6g035940, csav3_6g050790, csav3_6g006820, csav3_1g030890

MapMan bin: Cytoskeleton organisation > microtubular network > microtubule dynamics
Identifier: 20.1.5
Parent bin: Cytoskeleton organisation > microtubular network
Child terms with annotated genes: Cytoskeleton organisation > microtubular network > microtubule dynamics > microtubule (MT) plus-end-tracking (7); Cytoskeleton organisation > microtubular network > microtubule dynamics > microtubule-stabilizing factor (WDL) (7); Cytoskeleton organisation > microtubular network > microtubule dynamics > regulatory E3 ubiquitin ligase (MREL/JUL) (2); Cytoskeleton organisation > microtubular network > microtubule dynamics > regulatory protein (SPR2) of microtubule growth pause state (1); Cytoskeleton organisation > microtubular network > microtubule dynamics > cortical microtubule organisation (7)
